Pathway: D-Amino acid metabolism - Klebsiella quasipneumoniae
KEGG pathway kqu00470
Organism: Klebsiella quasipneumoniae (Prokaryotes > Bacteria > Enterobacteria > Klebsiella)
Genes are placed on KEGG's reference pathway by orthology. The organism may not use every step.
Class: Metabolism > Metabolism of other amino acids

[Hydroxyproline degradation, trans-4-hydroxy-L-proline => 2-oxoglutarate (module M00948, partly present)]
Step 1: Hydroxyproline <=> cis-4-Hydroxy-D-proline (R03296, EC 5.1.1.8). Catalysed by 4-hydroxyproline epimerase: AVR78_07830.
Step 2: cis-4-Hydroxy-D-proline => 1-Pyrroline-4-hydroxy-2-carboxylate. cis-4-Hydroxy-D-proline + Acceptor <=> 1-Pyrroline-4-hydroxy-2-carboxylate + Reduced acceptor (R11428, EC 1.5.99.-). Catalysed by D-hydroxyproline dehydrogenase subunit beta: AVR78_07825; D-hydroxyproline dehydrogenase subunit gamma: AVR78_07820.
Step 3: 1-Pyrroline-4-hydroxy-2-carboxylate => 2,5-Dioxopentanoate. 1-Pyrroline-4-hydroxy-2-carboxylate + H2O <=> 2,5-Dioxopentanoate + Ammonia (R02280, EC 3.5.4.22). Catalysed by 1-pyrroline-4-hydroxy-2-carboxylate deaminase: AVR78_07840.
Step 4: 2,5-Dioxopentanoate => 2-Oxoglutarate. 2,5-Dioxopentanoate + NADP+ + H2O <=> 2-Oxoglutarate + NADPH + H+ (R00264, EC 1.2.1.26). Catalysed by 2,5-dioxopentanoate dehydrogenase: AVR78_07845.

[Further reactions]
- L-Arginine <=> D-Arginine (R00567, EC 5.1.1.10). Catalysed by amino-acid racemase: AVR78_00095.
- L-Alanine <=> D-Alanine (R00401, EC 5.1.1.1). Catalysed by alanine racemase: AVR78_20615, AVR78_06075.
- D-Alanine => D-Alanyl-D-alanine. ATP + 2 D-Alanine <=> ADP + Orthophosphate + D-Alanyl-D-alanine (R01150, EC 6.3.2.4). Catalysed by D-alanine-D-alanine ligase: AVR78_09975, ddl (AVR78_08695).
- L-Glutamine <=> D-Glutamine (R00579, EC 5.1.1.10). Catalysed by amino-acid racemase: AVR78_00095.
- D-Glutamine => D-Glutamate. D-Glutamine + H2O <=> D-Glutamate + Ammonia (R01579, EC 3.5.1.2). Catalysed by glutaminase: AVR78_17305.
- D-Glutamate => UDP-N-acetylmuramoyl-L-alanyl-D-glutamate. ATP + UDP-N-acetylmuramoyl-L-alanine + D-Glutamate <=> ADP + Orthophosphate + UDP-N-acetylmuramoyl-L-alanyl-D-glutamate (R02783, EC 6.3.2.9). Catalysed by UDP-N-acetylmuramoylalanine--D-glutamate ligase: murD (AVR78_08675).
- N-Acetyl-D-glutamate <=> N-Acetyl-L-glutamate (R13097, EC 5.1.1.25). Catalysed by L-Ala-D/L-Glu epimerase / N-acetyl-D-glutamate racemase: AVR78_15985.
- L-Glutamate <=> D-Glutamate (R00260, EC 5.1.1.3). Catalysed by glutamate racemase: AVR78_05125.
- L-Serine <=> D-Serine (R00589, EC 5.1.1.10). Catalysed by amino-acid racemase: AVR78_00095.
- D-Serine <=> Pyruvate. D-Serine <=> Pyruvate + Ammonia (R00221, EC 4.3.1.18). Catalysed by D-serine dehydratase: AVR78_04310, AVR78_07860.
- L-Ornithine <=> D-Ornithine (R00672, EC 5.1.1.10). Catalysed by amino-acid racemase: AVR78_00095.
- D-Phenylalanine => Phenylpyruvate. D-Phenylalanine + H2O + Quinone <=> Phenylpyruvate + Ammonia + Hydroquinone (R01374, EC 1.4.5.1). Catalysed by D-amino-acid dehydrogenase: AVR78_20620, AVR78_19965.
- L-Cysteine <=> D-Cysteine (R00903, EC 5.1.1.10). Catalysed by amino-acid racemase: AVR78_00095.
- D-Cysteine => Pyruvate. D-Cysteine + H2O <=> Hydrogen sulfide + Ammonia + Pyruvate (R01874, EC 4.4.1.15). Catalysed by D-cysteine desulfhydrase: AVR78_21220.
- LL-2,6-Diaminoheptanedioate <=> meso-2,6-Diaminoheptanedioate (R02735, EC 5.1.1.7). Catalysed by diaminopimelate epimerase: AVR78_18565, AVR78_05390.
- meso-2,6-Diaminoheptanedioate => L-Lysine. meso-2,6-Diaminoheptanedioate <=> L-Lysine + CO2 (R00451, EC 4.1.1.20). Catalysed by diaminopimelate decarboxylase: AVR78_00085.
- L-Lysine <=> D-Lysine (R00460, EC 5.1.1.10). Catalysed by amino-acid racemase: AVR78_00095.
